UDP-N-acetyl-alpha-D-glucosamine biosynthesis in Erwinia tracheiphila

Class: Nucleotide-sugar biosynthesis. Proteins placed by automatic annotation (unreviewed entries).

Sub-pathway: UDP-N-acetyl-alpha-D-glucosamine from N-acetyl-alpha-D-glucosamine 1-phosphate
Step 1 of 1: UDP-N-acetylglucosamine diphosphorylase (EC 2.7.7.23); glucosamine-1-phosphate N-acetyltransferase (EC 2.3.1.157). Genes: glmU (SY86_16610, A0A0M2KH87)
  N-acetyl-alpha-D-glucosamine 1-phosphate + UTP + H(+) = UDP-N-acetyl-alpha-D-glucosamine + diphosphate [RHEA:13509]
  alpha-D-glucosamine 1-phosphate + acetyl-CoA = N-acetyl-alpha-D-glucosamine 1-phosphate + CoA + H(+) [RHEA:13725]
